RNA degradation - Aggregatibacter aphrophilus W10433
KEGG pathway aaz03018
Organism: Aggregatibacter aphrophilus W10433 (Prokaryotes > Bacteria > other Gammaproteobacteria > Aggregatibacter)
Projected from a reference pathway through KEGG orthologs, so not all of it need apply to this organism.
Class: Genetic Information Processing > Folding, sorting and degradation

The correct processing, quality control and turnover of cellular RNA molecules are critical to many aspects in the expression of genetic information. In eukaryotes, two major pathways of mRNA decay exist and both pathways are initiated by poly(A) shortening of the mRNA. In the 5' to 3' pathway, this is followed by decapping which then permits the 5' to 3' exonucleolytic degradation of transcripts. In the 3' to 5' pathway, the exosome, a large multisubunit complex, plays a key role. The exosome exists in archaeal cells, too. In bacteria, endoribonuclease E, a key enzyme involved in RNA decay and processing, organizes a protein complex called degradosome. RNase E or R interacts with the phosphate-dependent exoribonuclease polynucleotide phosphorylase, DEAD-box helicases, and additional factors in the RNA-degrading complex.

## Genes
* ADJ80_04950: RNA pyrophosphohydrolase [K08311; EC 3.6.1.-]
* ADJ80_10845: ribonuclease E [K08300; EC 3.1.26.12]
* ADJ80_00195: RNA helicase [K03732; EC 5.6.2.7]
* eno (ADJ80_01655): enolase [K01689; EC 4.2.1.11]
* ADJ80_00005: polynucleotide phosphorylase/polyadenylase [K00962; EC 2.7.7.8]
* ADJ80_04175: ribonuclease R [K12573; EC 3.1.13.1]
* ADJ80_11155: DEAD/DEAH box helicase [K05592; EC 5.6.2.7]
* ADJ80_02790: ATP-dependent DNA helicase RecQ [K03654; EC 5.6.2.4]
* rho (ADJ80_00200): transcription termination factor Rho [K03628]
* ADJ80_05075: 6-phosphofructokinase [K00850; EC 2.7.1.11]
* dnaK (ADJ80_09080): molecular chaperone DnaK [K04043]
* groEL (ADJ80_01195): molecular chaperone GroEL [K04077; EC 5.6.1.7]
* ADJ80_07295: RNA-binding protein [K03666]
* ADJ80_08820: poly(A) polymerase [K00970; EC 2.7.7.19]
